Organism: Aurantimonas endophytica. Proteins placed by automatic annotation (unreviewed entries).

Sub-pathway: glutathione from L-cysteine and L-glutamate
Step 2 of 2: glutathione synthase (EC 6.3.2.3). Genes: gshB (GGR03_004544, A0A7W6MRU0)
  gamma-L-glutamyl-L-cysteine + glycine + ATP = glutathione + ADP + phosphate + H(+) [RHEA:13557]

Pathway: glutathione biosynthesis (sulfur metabolism) in Aurantimonas endophytica.
